One subsystem of 1702285.3 (emmamglass/ProbioticsAndWomensHealth), a genome-scale metabolic model of Intestinimonas gabonensis: 10 reactions and 17 genes.
The model file names no subsystems; reactions are grouped by the subsystem or pathway that their identifiers have in BiGG, VMH, KEGG or MetaCyc, so a group may be only a fragment of its pathway.
Gene identifiers with a prefix, such as asul:DFR86_10350, appear to be sequence matches in KEGG and can belong to other species.

reaction | equation | compartment | EC | gene rule | PMID
Glyoxalase Ii | (R)-S-Lactoylglutathione + H2O ⇌ GSH + D-Lactate + H+ | cytosol | 3.1.2.6 | asul:DFR86_10350 or fpla:A4U99_17675 or byl:A4V09_09825 or gah:GAH_01147 or byl:A4V09_07020 | -
(R)-S-Lactoylglutathione methylglyoxal-lyase (isomerizing) | (R)-S-Lactoylglutathione ⇌ 2-Oxopropanal + GSH | cytosol | 4.4.1.5 | efc:EFAU004_01644 or fpla:A4U99_02190 | -
Lactate Racemase | L-Lactate ⇌ D-Lactate | cytosol | 5.1.2.1 | arf:AR1Y2_1980 | -
'malic' enzyme | L-Malate + NAD ⇌ NADH + CO2 + Pyruvate | cytosol | 1.1.1.38, 1.1.1.39 | rum:CK1_23250 | -
Pyruvate Formate Lyase | CoA + Pyruvate ⇌ Acetyl-CoA + Formate | cytosol | 2.3.1.54 | ecas:ECBG_00900 or ciu:G4D55_04630 | -
Acetyl-CoA:propanoate CoA-transferase | Acetyl-CoA + Propionate ⇌ Acetate + Propionyl-CoA | cytosol | 2.8.3.1 | fpla:A4U99_15685 or cck:Ccar_01440 | -
Acetyl-CoA hydrolase | H2O + Acetyl-CoA → CoA + Acetate + H+ | cytosol | 3.1.2.1 | lby:Lbys_1257 | -
NTP:pyruvate O2-phosphotransferase | NTP + Pyruvate ⇌ NDP + Phosphoenolpyruvate + H+ | cytosol | 2.7.1.40 | ibu:IB211_00842 | -
Ppdk | ATP + Phosphate + Pyruvate → PPi + AMP + Phosphoenolpyruvate + 2 H+ | cytosol | 2.7.9.1 | obj:EIO64_09860 | -
L-Lactate Dehydrogenase (Ferricytochrome) | 2 Cytochrome c3+ + L-Lactate ⇌ Pyruvate + 2 H+ + 2 Cytochrome c2+ | cytosol | 1.1.2.3 | spiu:SPICUR_03650 | -

Subsystem: Pyruvate metabolism